# Lipid metabolism > lipid trafficking > endoplasmic reticulum-plastid lipid transfer > TGD lipid importer complex > ATPase component TGD3

Organism: Zea mays
Source: MapMan bin assignment (MapMan store resource 537)

Genes assigned to this bin (3):
- LOC100280328 (uncharacterized LOC100280328)
- LOC103640252 (uncharacterized LOC103640252)
- LOC103648540 (protein TRIGALACTOSYLDIACYLGLYCEROL 3, chloroplastic)

Identifier: 5.7.3.2.3
Parent bin: Lipid metabolism > lipid trafficking > endoplasmic reticulum-plastid lipid transfer > TGD lipid importer complex
